Fatty acids biosynthesis in Halorientalis IM1011

Genome GCF_001989615.1 (Euryarchaeota); 5 of 15 orthologous groups present.

- FabG, 3-oxoacyl-[acyl-carrier-protein] reductase (COG1028; EC 1.1.1.100): BV210_RS00285 (WP_077204706.1, 249 aa), BV210_RS01190 (WP_077204876.1, 269 aa), BV210_RS02250 (WP_077205072.1, 287 aa), BV210_RS03005 (WP_077205214.1, 257 aa), BV210_RS06160 (WP_077205785.1, 265 aa), BV210_RS06170 (WP_077205787.1, 252 aa), BV210_RS06210 (WP_077205795.1, 257 aa), BV210_RS06420 (WP_077205836.1, 245 aa), BV210_RS07370 (WP_077206006.1, 284 aa), BV210_RS08305 (WP_077206178.1, 246 aa), BV210_RS09310 (WP_077206402.1, 261 aa), BV210_RS09390 (WP_077206418.1, 257 aa), BV210_RS11240 (WP_077206757.1, 243 aa), BV210_RS12035 (WP_077206875.1, 278 aa), BV210_RS12770 (WP_077207015.1, 232 aa), BV210_RS13210 (WP_077207097.1, 230 aa), BV210_RS13740 (WP_077207199.1, 257 aa), BV210_RS14680 (WP_077207374.1, 255 aa), BV210_RS15445 (WP_077207511.1, 283 aa), BV210_RS15905 (WP_077207597.1, 235 aa), BV210_RS16635 (WP_077207740.1, 260 aa), BV210_RS16675 (WP_077207747.1, 257 aa), BV210_RS17205 (WP_077207849.1, 255 aa), BV210_RS17215 (WP_077207851.1, 258 aa), BV210_RS17265 (WP_077207863.1, 274 aa), BV210_RS17370 (WP_077207881.1, 246 aa)
- PaaJ, Acetyl-CoA acetyltransferase (COG0183; EC 2.3.1.9): BV210_RS01410 (WP_077204917.1, 393 aa), BV210_RS01950 (WP_077205016.1, 385 aa), BV210_RS07205 (WP_077205976.1, 383 aa), BV210_RS07750 (WP_077206074.1, 384 aa), BV210_RS16900 (WP_077207790.1, 389 aa), BV210_RS16990 (WP_077207807.1, 389 aa), BV210_RS17235 (WP_077207855.1, 379 aa), BV210_RS17400 (WP_077207886.1, 384 aa)
- FadB, 3-hydroxyacyl-CoA dehydrogenase (COG1250; EC 1.1.1.35): BV210_RS01400 (WP_077204915.1, 299 aa), BV210_RS01935 (WP_077205013.1, 652 aa), BV210_RS15540 (WP_077207528.1, 667 aa), BV210_RS16890 (WP_077207788.1, 287 aa)
- CaiD, Enoyl-CoA hydratase/carnithine racemase (COG1024; EC 4.2.1.17;EC 4.2.1.149): BV210_RS00540 (WP_077204755.1, 269 aa), BV210_RS00840 (WP_077204813.1, 265 aa), BV210_RS01935 (WP_077205013.1, 652 aa), BV210_RS03740 (WP_077205346.1, 257 aa), BV210_RS04520 (WP_077205491.1, 262 aa), BV210_RS07605 (WP_077206047.1, 226 aa), BV210_RS08515 (WP_077206215.1, 264 aa), BV210_RS12260 (WP_077206918.1, 256 aa), BV210_RS14685 (WP_077207375.1, 263 aa), BV210_RS15540 (WP_077207528.1, 667 aa)
- CaiA, Acyl-CoA dehydrogenase (COG1960; EC 1.3.99.-): BV210_RS00535 (WP_077204754.1, 608 aa), BV210_RS01010 (WP_077204844.1, 406 aa), BV210_RS01185 (WP_077207924.1, 392 aa), BV210_RS01690 (WP_077204969.1, 374 aa), BV210_RS02245 (WP_077205071.1, 400 aa), BV210_RS04080 (WP_077205408.1, 401 aa), BV210_RS04090 (WP_077205410.1, 401 aa), BV210_RS06760 (WP_077205897.1, 382 aa), BV210_RS08365 (WP_077206190.1, 405 aa), BV210_RS08430 (WP_077206202.1, 378 aa), BV210_RS09395 (WP_077206419.1, 419 aa), BV210_RS09645 (WP_077206465.1, 387 aa), BV210_RS10175 (WP_077206558.1, 400 aa), BV210_RS15535 (WP_077207527.1, 384 aa), BV210_RS16615 (WP_077207736.1, 406 aa), BV210_RS16950 (WP_077207799.1, 380 aa), BV210_RS17225 (WP_077207853.1, 378 aa), BV210_RS17230 (WP_077207854.1, 388 aa), BV210_RS18745 (WP_077208313.1, 388 aa)
Not found in this genome: AccA (COG0825), AccB (COG0511), AccC (COG0439), AccD (COG0777), FabD (COG0331), FabH (COG0332), FabA (COG0764), FabI (COG0623), FabB (COG0304), AcpP (COG0236)
